# F775_22380 targets (part 3 of 4)

Organism: Aegilops tauschii
Source: PlantRegMap
Method: promoter scan with the factor's binding motif, no further support

Genes with the motif in their promoter, continued:
F775_18232, F775_18235, F775_18242, F775_18250, F775_18253, F775_18256, F775_18257, F775_18265, F775_18269, F775_18280, F775_18286, F775_18291, F775_18295, F775_18296, F775_18299, F775_18308, F775_18313, F775_18319, F775_18320, F775_18322, F775_18328, F775_18332, F775_18338, F775_18347, F775_18352,
F775_18353, F775_18360, F775_18368, F775_18370, F775_18373, F775_18376, F775_18379, F775_18383, F775_18385, F775_18390, F775_18391, F775_18392, F775_18393, F775_18400, F775_18405, F775_18413, F775_18414, F775_18416, F775_18435, F775_18440, F775_18441, F775_18444, F775_18453, F775_18464, F775_18465,
F775_18466, F775_18470, F775_18475, F775_18492, F775_18496, F775_18500, F775_18503, F775_18513, F775_18519, F775_18525, F775_18528, F775_18531, F775_18546, F775_18547, F775_18556, F775_18559, F775_18581, F775_18586, F775_18587, F775_18590, F775_18596, F775_18606, F775_18614, F775_18615, F775_18618,
F775_18621, F775_18624, F775_18626, F775_18628, F775_18638, F775_18639, F775_18640, F775_18643, F775_18646, F775_18672, F775_18677, F775_18680, F775_18683, F775_18685, F775_18690, F775_18698, F775_18700, F775_18701, F775_18704, F775_18707, F775_18708, F775_18713, F775_18714, F775_18733, F775_18740,
F775_18743, F775_18749, F775_18751, F775_18758, F775_18759, F775_18761, F775_18764, F775_18778, F775_18781, F775_18784, F775_18785, F775_18786, F775_18787, F775_18798, F775_18800, F775_18802, F775_18804, F775_18805, F775_18806, F775_18809, F775_18815, F775_18817, F775_18820, F775_18833, F775_18837,
F775_18843, F775_18848, F775_18863, F775_18868, F775_18870, F775_18872, F775_18875, F775_18876, F775_18880, F775_18883, F775_18885, F775_18887, F775_18889, F775_18894, F775_18895, F775_18899, F775_18903, F775_18913, F775_18914, F775_18924, F775_18925, F775_18932, F775_18935, F775_18944, F775_18950,
F775_18951, F775_18972, F775_18977, F775_18978, F775_18986, F775_18991, F775_18992, F775_18997, F775_18998, F775_19004, F775_19006, F775_19007, F775_19008, F775_19012, F775_19014, F775_19018, F775_19024, F775_19025, F775_19030, F775_19036, F775_19055, F775_19057, F775_19059, F775_19061, F775_19065,
F775_19066, F775_19070, F775_19071, F775_19072, F775_19074, F775_19082, F775_19088, F775_19097, F775_19098, F775_19099, F775_19108, F775_19109, F775_19117, F775_19120, F775_19126, F775_19135, F775_19141, F775_19144, F775_19150, F775_19154, F775_19160, F775_19161, F775_19168, F775_19179, F775_19183,
F775_19185, F775_19187, F775_19194, F775_19195, F775_19200, F775_19201, F775_19204, F775_19215, F775_19217, F775_19219, F775_19221, F775_19233, F775_19234, F775_19241, F775_19248, F775_19251, F775_19252, F775_19254, F775_19257, F775_19261, F775_19264, F775_19266, F775_19267, F775_19271, F775_19280,
F775_19285, F775_19289, F775_19293, F775_19296, F775_19303, F775_19312, F775_19314, F775_19315, F775_19316, F775_19321, F775_19324, F775_19332, F775_19333, F775_19336, F775_19355, F775_19356, F775_19357, F775_19365, F775_19374, F775_19379, F775_19389, F775_19392, F775_19394, F775_19396, F775_19406,
F775_19414, F775_19416, F775_19424, F775_19428, F775_19430, F775_19432, F775_19433, F775_19437, F775_19439, F775_19441, F775_19443, F775_19449, F775_19450, F775_19457, F775_19461, F775_19469, F775_19473, F775_19474, F775_19481, F775_19484, F775_19493, F775_19500, F775_19501, F775_19509, F775_19526,
F775_19529, F775_19533, F775_19534, F775_19540, F775_19545, F775_19549, F775_19551, F775_19553, F775_19556, F775_19564, F775_19565, F775_19566, F775_19568, F775_19572, F775_19575, F775_19577, F775_19583, F775_19585, F775_19586, F775_19594, F775_19595, F775_19597, F775_19598, F775_19604, F775_19606,
F775_19609, F775_19620, F775_19631, F775_19634, F775_19635, F775_19646, F775_19649, F775_19653, F775_19659, F775_19664, F775_19674, F775_19678, F775_19680, F775_19681, F775_19684, F775_19686, F775_19688, F775_19689, F775_19694, F775_19723, F775_19731, F775_19732, F775_19747, F775_19754, F775_19756,
F775_19760, F775_19765, F775_19770, F775_19772, F775_19779, F775_19780, F775_19783, F775_19788, F775_19789, F775_19790, F775_19792, F775_19795, F775_19805, F775_19821, F775_19822, F775_19825, F775_19826, F775_19839, F775_19857, F775_19861, F775_19868, F775_19869, F775_19875, F775_19876, F775_19905,
F775_19908, F775_19913, F775_19917, F775_19926, F775_19930, F775_19934, F775_19935, F775_19938, F775_19945, F775_19949, F775_19963, F775_19964, F775_19967, F775_19970, F775_19971, F775_19973, F775_19977, F775_19978, F775_19981, F775_19983, F775_19985, F775_19986, F775_19989, F775_19994, F775_19995,
F775_19997, F775_20003, F775_20009, F775_20015, F775_20019, F775_20027, F775_20030, F775_20040, F775_20041, F775_20044, F775_20058, F775_20062, F775_20064, F775_20065, F775_20070, F775_20074, F775_20083, F775_20090, F775_20104, F775_20105, F775_20108, F775_20114, F775_20115, F775_20116, F775_20117,
F775_20125, F775_20126, F775_20135, F775_20136, F775_20138, F775_20145, F775_20151, F775_20154, F775_20155, F775_20159, F775_20171, F775_20177, F775_20179, F775_20186, F775_20189, F775_20194, F775_20198, F775_20200, F775_20201, F775_20203, F775_20205, F775_20207, F775_20215, F775_20216, F775_20222,
F775_20232, F775_20233, F775_20238, F775_20248, F775_20261, F775_20266, F775_20271, F775_20275, F775_20276, F775_20278, F775_20284, F775_20291, F775_20296, F775_20299, F775_20302, F775_20304, F775_20306, F775_20308, F775_20309, F775_20310, F775_20321, F775_20323, F775_20328, F775_20331, F775_20334,
F775_20340, F775_20341, F775_20353, F775_20354, F775_20356, F775_20357, F775_20364, F775_20369, F775_20372, F775_20378, F775_20380, F775_20384, F775_20394, F775_20405, F775_20410, F775_20421, F775_20427, F775_20431, F775_20436, F775_20452, F775_20453, F775_20456, F775_20459, F775_20461, F775_20462,
F775_20469, F775_20477, F775_20481, F775_20486, F775_20488, F775_20491, F775_20495, F775_20496, F775_20498, F775_20499, F775_20506, F775_20508, F775_20525, F775_20526, F775_20527, F775_20531, F775_20534, F775_20537, F775_20542, F775_20545, F775_20546, F775_20547, F775_20549, F775_20553, F775_20557,
F775_20567, F775_20569, F775_20579, F775_20581, F775_20590, F775_20594, F775_20598, F775_20603, F775_20604, F775_20606, F775_20614, F775_20615, F775_20616, F775_20617, F775_20618, F775_20620, F775_20621, F775_20625, F775_20631, F775_20636, F775_20638, F775_20645, F775_20647, F775_20654, F775_20659,
F775_20664, F775_20665, F775_20666, F775_20669, F775_20673, F775_20680, F775_20703, F775_20705, F775_20706, F775_20709, F775_20713, F775_20717, F775_20718, F775_20723, F775_20724, F775_20737, F775_20741, F775_20750, F775_20753, F775_20756, F775_20760, F775_20763, F775_20766, F775_20768, F775_20769,
F775_20771, F775_20773, F775_20774, F775_20777, F775_20780, F775_20781, F775_20787, F775_20795, F775_20798, F775_20803, F775_20804, F775_20808, F775_20811, F775_20820, F775_20824, F775_20841, F775_20846, F775_20848, F775_20850, F775_20863, F775_20867, F775_20875, F775_20883, F775_20884, F775_20887,
F775_20894, F775_20903, F775_20907, F775_20912, F775_20914, F775_20917, F775_20927, F775_20934, F775_20938, F775_20943, F775_20953, F775_20962, F775_20964, F775_20968, F775_20975, F775_20985, F775_20991, F775_20992, F775_20993, F775_20994, F775_21003, F775_21009, F775_21019, F775_21022, F775_21033,
F775_21034, F775_21040, F775_21043, F775_21053, F775_21055, F775_21058, F775_21060, F775_21063, F775_21065, F775_21067, F775_21073, F775_21077, F775_21082, F775_21089, F775_21096, F775_21099, F775_21101, F775_21102, F775_21109, F775_21111, F775_21119, F775_21120, F775_21121, F775_21122, F775_21126,
F775_21129, F775_21134, F775_21137, F775_21150, F775_21154, F775_21158, F775_21163, F775_21165, F775_21177, F775_21183, F775_21184, F775_21185, F775_21192, F775_21196, F775_21198, F775_21208, F775_21212, F775_21214, F775_21217, F775_21225, F775_21227, F775_21228, F775_21231, F775_21239, F775_21240,
F775_21241, F775_21244, F775_21245, F775_21248, F775_21256, F775_21262, F775_21272, F775_21284, F775_21291, F775_21298, F775_21310, F775_21316, F775_21322, F775_21323, F775_21325, F775_21327, F775_21329, F775_21330, F775_21331, F775_21333, F775_21336, F775_21340, F775_21341, F775_21352, F775_21355,
F775_21357, F775_21365, F775_21383, F775_21405, F775_21416, F775_21420, F775_21434, F775_21440, F775_21442, F775_21443, F775_21445, F775_21447, F775_21451, F775_21452, F775_21461, F775_21464, F775_21465, F775_21466, F775_21478, F775_21479, F775_21482, F775_21485, F775_21486, F775_21487, F775_21488,
F775_21490, F775_21493, F775_21497, F775_21502, F775_21509, F775_21512, F775_21517, F775_21518, F775_21523, F775_21524, F775_21526, F775_21529, F775_21530, F775_21541, F775_21553, F775_21554, F775_21559, F775_21560, F775_21561, F775_21563, F775_21566, F775_21568, F775_21571, F775_21573, F775_21575,
F775_21582, F775_21585, F775_21586, F775_21595, F775_21598, F775_21610, F775_21612, F775_21621, F775_21627, F775_21636, F775_21637, F775_21638, F775_21639, F775_21644, F775_21647, F775_21648, F775_21659, F775_21666, F775_21673, F775_21675, F775_21678, F775_21682, F775_21683, F775_21687, F775_21695,
F775_21697, F775_21703, F775_21707, F775_21712, F775_21727, F775_21732, F775_21733, F775_21737, F775_21741, F775_21750, F775_21751, F775_21758, F775_21760, F775_21761, F775_21764, F775_21766, F775_21767, F775_21776, F775_21781, F775_21784, F775_21794, F775_21800, F775_21806, F775_21810, F775_21813,
F775_21825, F775_21829, F775_21830, F775_21833, F775_21836, F775_21844, F775_21851, F775_21852, F775_21858, F775_21860, F775_21872, F775_21874, F775_21877, F775_21885, F775_21888, F775_21890, F775_21891, F775_21896, F775_21901, F775_21903, F775_21904, F775_21909, F775_21916, F775_21917, F775_21923,
F775_21927, F775_21931, F775_21933, F775_21939, F775_21955, F775_21956, F775_21958, F775_21960, F775_21965, F775_21966, F775_21970, F775_21980, F775_21993, F775_22002, F775_22003, F775_22005, F775_22009, F775_22014, F775_22025, F775_22027, F775_22032, F775_22047, F775_22050, F775_22054, F775_22061,
F775_22062, F775_22079, F775_22081, F775_22087, F775_22092, F775_22093, F775_22105, F775_22115, F775_22121, F775_22124, F775_22137, F775_22148, F775_22151, F775_22152, F775_22155, F775_22157, F775_22164, F775_22165, F775_22176, F775_22179, F775_22182, F775_22184, F775_22196, F775_22202, F775_22211,
F775_22216, F775_22232, F775_22236, F775_22243, F775_22253, F775_22258, F775_22262, F775_22277, F775_22279, F775_22284, F775_22287, F775_22295, F775_22298, F775_22300, F775_22308, F775_22312, F775_22313, F775_22319, F775_22325, F775_22326, F775_22330, F775_22332, F775_22336, F775_22372, F775_22376,
F775_22381, F775_22389, F775_22396, F775_22417, F775_22418, F775_22436, F775_22437, F775_22440, F775_22445, F775_22446, F775_22450, F775_22460, F775_22468, F775_22473, F775_22474, F775_22491, F775_22496, F775_22497, F775_22512, F775_22519, F775_22520, F775_22522, F775_22524, F775_22531, F775_22535,
F775_22539, F775_22540, F775_22547, F775_22548, F775_22549, F775_22561, F775_22565, F775_22568, F775_22571, F775_22573, F775_22584, F775_22587, F775_22597, F775_22603, F775_22612, F775_22617, F775_22619, F775_22628, F775_22647, F775_22650, F775_22655, F775_22656, F775_22662, F775_22667, F775_22668,
F775_22673, F775_22685, F775_22686, F775_22691, F775_22692, F775_22696, F775_22697, F775_22702, F775_22708, F775_22720, F775_22728, F775_22729, F775_22732, F775_22733, F775_22734, F775_22735, F775_22744, F775_22745, F775_22764, F775_22765, F775_22775, F775_22780, F775_22787, F775_22791, F775_22793,
F775_22802, F775_22817, F775_22818, F775_22829, F775_22838, F775_22843, F775_22844, F775_22845, F775_22850, F775_22852, F775_22856, F775_22878, F775_22884, F775_22885, F775_22888, F775_22889, F775_22892, F775_22894, F775_22897, F775_22900, F775_22907, F775_22916, F775_22918, F775_22924, F775_22928,
F775_22929, F775_22942, F775_22943, F775_22944, F775_22959, F775_22970, F775_22975, F775_22981, F775_22987, F775_22989, F775_22998, F775_23007, F775_23009, F775_23011, F775_23021, F775_23027, F775_23034, F775_23036, F775_23037, F775_23039, F775_23042, F775_23045, F775_23046, F775_23048, F775_23055,
F775_23056, F775_23063, F775_23066, F775_23068, F775_23069, F775_23077, F775_23087, F775_23095, F775_23096, F775_23097, F775_23101, F775_23107, F775_23109, F775_23111, F775_23113, F775_23118, F775_23129, F775_23130, F775_23140, F775_23143, F775_23148, F775_23150, F775_23154, F775_23155, F775_23157,
F775_23160, F775_23163, F775_23164, F775_23171, F775_23183, F775_23187, F775_23189, F775_23200, F775_23202, F775_23215, F775_23224, F775_23229, F775_23230, F775_23238, F775_23240, F775_23243, F775_23253, F775_23272, F775_23280, F775_23283, F775_23292, F775_23293, F775_23298, F775_23299, F775_23302,
F775_23303, F775_23305, F775_23308, F775_23321, F775_23328, F775_23334, F775_23335, F775_23340, F775_23347, F775_23358, F775_23363, F775_23364, F775_23369, F775_23380, F775_23381, F775_23392, F775_23406, F775_23414, F775_23419, F775_23427, F775_23429, F775_23431, F775_23433, F775_23446, F775_23449,
F775_23450, F775_23452, F775_23460, F775_23462, F775_23474, F775_23478, F775_23483, F775_23487, F775_23489, F775_23510, F775_23511, F775_23518, F775_23532, F775_23536, F775_23542, F775_23548, F775_23550, F775_23554, F775_23559, F775_23576, F775_23577, F775_23578, F775_23583, F775_23596, F775_23606,
F775_23607, F775_23611, F775_23612, F775_23613, F775_23618, F775_23623, F775_23628, F775_23631, F775_23638, F775_23639, F775_23644, F775_23646, F775_23647, F775_23661, F775_23662, F775_23664, F775_23666, F775_23674, F775_23678, F775_23697, F775_23699, F775_23715, F775_23723, F775_23724, F775_23732,
F775_23735, F775_23736, F775_23739, F775_23748, F775_23754, F775_23758, F775_23766, F775_23772, F775_23773, F775_23775, F775_23778, F775_23789, F775_23792, F775_23796, F775_23798, F775_23799, F775_23802, F775_23805, F775_23806, F775_23809, F775_23814, F775_23816, F775_23817, F775_23825, F775_23829,
F775_23834, F775_23838, F775_23840, F775_23842, F775_23843, F775_23850, F775_23852, F775_23853, F775_23857, F775_23863, F775_23878, F775_23898, F775_23902, F775_23905, F775_23908, F775_23911, F775_23915, F775_23918, F775_23921, F775_23922, F775_23924, F775_23930, F775_23938, F775_23941, F775_23945,
F775_23950, F775_23957, F775_23959, F775_23964, F775_23966, F775_23989, F775_23993, F775_24004, F775_24010, F775_24014, F775_24022, F775_24025, F775_24026, F775_24032, F775_24041, F775_24046, F775_24052, F775_24054, F775_24063, F775_24073, F775_24078, F775_24079, F775_24082, F775_24094, F775_24096,
F775_24097, F775_24098, F775_24100, F775_24108, F775_24114, F775_24118, F775_24126, F775_24133, F775_24135, F775_24140, F775_24143, F775_24145, F775_24151, F775_24157, F775_24160, F775_24162, F775_24166, F775_24169, F775_24171, F775_24173, F775_24181, F775_24190, F775_24191, F775_24199, F775_24205,
F775_24215, F775_24234, F775_24237, F775_24238, F775_24242, F775_24245, F775_24247, F775_24257, F775_24272, F775_24275, F775_24277, F775_24278, F775_24279, F775_24280, F775_24285, F775_24291, F775_24292, F775_24294, F775_24298, F775_24312, F775_24315, F775_24328, F775_24336, F775_24340, F775_24341,
F775_24343, F775_24347, F775_24361, F775_24370, F775_24374, F775_24378, F775_24379, F775_24380, F775_24384, F775_24385, F775_24389, F775_24391, F775_24394, F775_24397, F775_24398, F775_24401, F775_24403, F775_24404, F775_24405, F775_24406, F775_24413, F775_24414, F775_24418, F775_24427, F775_24430,
F775_24431, F775_24432, F775_24434, F775_24437, F775_24439, F775_24448, F775_24449, F775_24451, F775_24454, F775_24455, F775_24457, F775_24460, F775_24463, F775_24464, F775_24466, F775_24471, F775_24472, F775_24476, F775_24480, F775_24484, F775_24487, F775_24496, F775_24503, F775_24507, F775_24515,
F775_24517, F775_24524, F775_24530, F775_24534, F775_24535, F775_24539, F775_24548, F775_24549, F775_24553, F775_24558, F775_24560, F775_24563, F775_24568, F775_24571, F775_24573, F775_24574, F775_24576, F775_24577, F775_24584, F775_24589, F775_24590, F775_24592, F775_24594, F775_24609, F775_24619,
F775_24625, F775_24626, F775_24631, F775_24637, F775_24643, F775_24649, F775_24653, F775_24654, F775_24656, F775_24657, F775_24660, F775_24666, F775_24668, F775_24670, F775_24680, F775_24700, F775_24701, F775_24710, F775_24721, F775_24725, F775_24727, F775_24728, F775_24732, F775_24733, F775_24737,
F775_24738, F775_24739, F775_24741, F775_24743, F775_24747, F775_24753, F775_24756, F775_24764, F775_24770, F775_24779, F775_24791, F775_24799, F775_24804, F775_24809, F775_24815, F775_24817, F775_24819, F775_24821, F775_24822, F775_24824, F775_24828, F775_24830, F775_24834, F775_24840, F775_24848,
F775_24853, F775_24854, F775_24856, F775_24857, F775_24860, F775_24865, F775_24868, F775_24875, F775_24880, F775_24882, F775_24884, F775_24889, F775_24895, F775_24897, F775_24899, F775_24907, F775_24908, F775_24910, F775_24913, F775_24921, F775_24926, F775_24927, F775_24931, F775_24934, F775_24948,
F775_24953, F775_24954, F775_24955, F775_24966, F775_24967, F775_24969, F775_24975, F775_24977, F775_24978, F775_24982, F775_24987, F775_25010, F775_25015, F775_25019, F775_25020, F775_25027, F775_25031, F775_25037, F775_25043, F775_25071, F775_25073, F775_25076, F775_25077, F775_25087, F775_25090,
F775_25094, F775_25096, F775_25098, F775_25100, F775_25101, F775_25103, F775_25104, F775_25108, F775_25109, F775_25111, F775_25117, F775_25124, F775_25125, F775_25128, F775_25131, F775_25134, F775_25139, F775_25143, F775_25144, F775_25154, F775_25163, F775_25167, F775_25172, F775_25176, F775_25178,
F775_25189, F775_25191, F775_25192, F775_25197, F775_25201, F775_25202, F775_25203, F775_25211, F775_25213, F775_25215, F775_25219, F775_25232, F775_25233, F775_25236, F775_25245, F775_25252, F775_25255, F775_25262, F775_25273, F775_25276, F775_25282, F775_25284, F775_25287, F775_25290, F775_25297,
F775_25299, F775_25300, F775_25312, F775_25313, F775_25314, F775_25315, F775_25327, F775_25333, F775_25334, F775_25343, F775_25355, F775_25356, F775_25363, F775_25368, F775_25370, F775_25386, F775_25387, F775_25391, F775_25399, F775_25404, F775_25407, F775_25409, F775_25420, F775_25422, F775_25427,
F775_25435, F775_25447, F775_25472, F775_25488, F775_25494, F775_25495, F775_25499, F775_25508, F775_25509, F775_25516, F775_25524, F775_25536, F775_25537, F775_25539, F775_25545, F775_25550, F775_25567, F775_25579, F775_25585, F775_25592, F775_25598, F775_25600, F775_25604, F775_25613, F775_25615,
F775_25617, F775_25625, F775_25628, F775_25645, F775_25655, F775_25661, F775_25666, F775_25679, F775_25684, F775_25695, F775_25696, F775_25700, F775_25701, F775_25706, F775_25712, F775_25716, F775_25717, F775_25720, F775_25727, F775_25729, F775_25730, F775_25733, F775_25756, F775_25768, F775_25774,
F775_25775, F775_25789, F775_25792, F775_25796, F775_25802, F775_25805, F775_25806, F775_25814, F775_25819, F775_25822, F775_25823, F775_25827, F775_25833, F775_25837, F775_25838, F775_25859, F775_25864, F775_25870, F775_25881, F775_25892, F775_25899, F775_25906, F775_25907, F775_25908, F775_25912,
F775_25919, F775_25923, F775_25925, F775_25926, F775_25927, F775_25928, F775_25929, F775_25937, F775_25939, F775_25942, F775_25947, F775_25949, F775_25952, F775_25956, F775_25958, F775_25961, F775_25966, F775_25975, F775_25977, F775_25988, F775_25990, F775_26000, F775_26003, F775_26005, F775_26006,
F775_26011, F775_26017, F775_26018, F775_26021, F775_26025, F775_26026, F775_26035, F775_26037, F775_26040, F775_26048, F775_26049, F775_26051, F775_26053, F775_26057, F775_26058, F775_26063, F775_26066, F775_26071, F775_26075, F775_26079, F775_26081, F775_26085, F775_26087, F775_26088, F775_26090,
F775_26095, F775_26100, F775_26102, F775_26105, F775_26110, F775_26111, F775_26115, F775_26116, F775_26118, F775_26119, F775_26120, F775_26122, F775_26123, F775_26124, F775_26126, F775_26127, F775_26128, F775_26132, F775_26135, F775_26137, F775_26138, F775_26142, F775_26143, F775_26150, F775_26151,
F775_26159, F775_26160, F775_26164, F775_26165, F775_26166, F775_26170, F775_26171, F775_26172, F775_26173, F775_26175, F775_26177, F775_26187, F775_26188, F775_26191, F775_26192, F775_26198, F775_26200, F775_26201, F775_26210, F775_26216, F775_26217, F775_26219, F775_26221, F775_26226, F775_26227,
F775_26239, F775_26243, F775_26244, F775_26246, F775_26247, F775_26252, F775_26255, F775_26270, F775_26275, F775_26276, F775_26277, F775_26282, F775_26287, F775_26292, F775_26299, F775_26303, F775_26304, F775_26305, F775_26306, F775_26311, F775_26316, F775_26320, F775_26322, F775_26323, F775_26324,
F775_26333, F775_26336, F775_26338, F775_26341, F775_26348, F775_26352, F775_26356, F775_26358, F775_26359, F775_26368, F775_26371, F775_26382, F775_26385, F775_26387, F775_26390, F775_26393, F775_26399, F775_26405, F775_26407, F775_26408, F775_26417, F775_26420, F775_26421, F775_26423, F775_26424,
F775_26427, F775_26431, F775_26435, F775_26438, F775_26442, F775_26449, F775_26456, F775_26457, F775_26458, F775_26459, F775_26464, F775_26467, F775_26468, F775_26471, F775_26475, F775_26487, F775_26490, F775_26491, F775_26493, F775_26499, F775_26500, F775_26503, F775_26508, F775_26510, F775_26511,
F775_26512, F775_26525, F775_26528, F775_26537, F775_26539, F775_26546, F775_26547, F775_26548, F775_26553, F775_26555, F775_26571, F775_26583, F775_26584, F775_26587, F775_26588, F775_26590, F775_26591, F775_26592, F775_26595, F775_26597, F775_26602, F775_26604, F775_26606, F775_26615, F775_26619,
F775_26623, F775_26624, F775_26626, F775_26632, F775_26635, F775_26641, F775_26644, F775_26645, F775_26654, F775_26655, F775_26657, F775_26658, F775_26665, F775_26672, F775_26673, F775_26677, F775_26682, F775_26686, F775_26699, F775_26710, F775_26716, F775_26718, F775_26722, F775_26724, F775_26725,
F775_26726, F775_26730, F775_26731, F775_26736, F775_26739, F775_26742, F775_26746, F775_26748, F775_26750, F775_26754, F775_26755, F775_26758, F775_26761, F775_26762, F775_26763, F775_26764, F775_26773, F775_26777, F775_26778, F775_26781, F775_26782, F775_26784, F775_26791, F775_26795, F775_26802,
F775_26805, F775_26809, F775_26811, F775_26813, F775_26817, F775_26818, F775_26820, F775_26821, F775_26824, F775_26828, F775_26838, F775_26839, F775_26841, F775_26846, F775_26864, F775_26867, F775_26876, F775_26877, F775_26885, F775_26887, F775_26888, F775_26890, F775_26903, F775_26904, F775_26912,
F775_26914, F775_26918, F775_26921, F775_26922, F775_26923, F775_26932, F775_26934, F775_26936, F775_26938, F775_26939, F775_26942, F775_26950, F775_26954, F775_26962, F775_26970, F775_26974, F775_26975, F775_26980, F775_26984, F775_26986, F775_26988, F775_26990, F775_27000, F775_27008, F775_27012,
F775_27014, F775_27021, F775_27028, F775_27029, F775_27031, F775_27032, F775_27034, F775_27042, F775_27046, F775_27050, F775_27051, F775_27054, F775_27058, F775_27072, F775_27073, F775_27078, F775_27086, F775_27087, F775_27089, F775_27091, F775_27092, F775_27094, F775_27096, F775_27097, F775_27098,
F775_27104, F775_27105, F775_27108, F775_27110, F775_27117, F775_27124, F775_27127, F775_27128, F775_27131, F775_27135, F775_27137, F775_27138, F775_27141, F775_27142, F775_27147, F775_27157, F775_27160, F775_27165, F775_27173, F775_27177, F775_27178, F775_27184, F775_27191, F775_27199, F775_27200,
F775_27212, F775_27214, F775_27216, F775_27217, F775_27220, F775_27221, F775_27234, F775_27235, F775_27236, F775_27241, F775_27246, F775_27247, F775_27254, F775_27255, F775_27263, F775_27267, F775_27269, F775_27272, F775_27280, F775_27283, F775_27284, F775_27299, F775_27300, F775_27301, F775_27302,
F775_27314, F775_27315, F775_27316, F775_27323, F775_27330, F775_27335, F775_27338, F775_27339, F775_27341, F775_27342, F775_27348, F775_27350, F775_27351, F775_27352, F775_27355, F775_27357, F775_27358, F775_27360, F775_27368, F775_27369, F775_27372, F775_27373, F775_27378, F775_27383, F775_27384,
F775_27390, F775_27391, F775_27400, F775_27402, F775_27405, F775_27411, F775_27412, F775_27413, F775_27414, F775_27418, F775_27420, F775_27421, F775_27426, F775_27430, F775_27440, F775_27442, F775_27443, F775_27445, F775_27446, F775_27447, F775_27451, F775_27452, F775_27459, F775_27466, F775_27467,
F775_27471, F775_27479, F775_27482, F775_27486, F775_27489, F775_27490, F775_27494, F775_27496, F775_27499, F775_27500, F775_27502, F775_27503, F775_27506, F775_27515, F775_27517, F775_27518, F775_27526, F775_27529, F775_27532, F775_27534, F775_27535, F775_27537, F775_27539, F775_27550, F775_27556,
F775_27558, F775_27559, F775_27560, F775_27561, F775_27562, F775_27565, F775_27567, F775_27576, F775_27580, F775_27581, F775_27587, F775_27588, F775_27592, F775_27596, F775_27598, F775_27601, F775_27603, F775_27607, F775_27608, F775_27611, F775_27618, F775_27621, F775_27627, F775_27633, F775_27634,
F775_27639, F775_27643, F775_27645, F775_27647, F775_27648, F775_27657, F775_27660, F775_27661, F775_27665, F775_27666, F775_27671, F775_27673, F775_27674, F775_27677, F775_27678, F775_27680, F775_27684, F775_27685, F775_27688, F775_27693, F775_27694, F775_27695, F775_27696, F775_27703, F775_27722,
F775_27723, F775_27724, F775_27726, F775_27729, F775_27733, F775_27735, F775_27740, F775_27748, F775_27749, F775_27752, F775_27753, F775_27760, F775_27761, F775_27764, F775_27769, F775_27774, F775_27775, F775_27776, F775_27777, F775_27778, F775_27782, F775_27789, F775_27790, F775_27800, F775_27809
